MapMan bin: Protein biosynthesis > ribosome biogenesis > large ribosomal subunit (LSU) > LSU processome > 60S ribosomal subunit cytoplasmic maturation > maturation factor (REIL)
Species: Asparagus officinalis
Database: MapMan bin assignment (PLAZA 5.0)
Identifier: 17.1.2.2.3.2
Parent bin: Protein biosynthesis > ribosome biogenesis > large ribosomal subunit (LSU) > LSU processome > 60S ribosomal subunit cytoplasmic maturation

Genes assigned to this bin (1):
- evm.TU.AsparagusV1_05.2457.V1.1
